L-methionine biosynthesis via salvage pathway in Borrelia coriaceae ATCC 43381

Class: Amino-acid biosynthesis. Proteins placed by automatic annotation (unreviewed entries).

Other members. Genes: BCO_0077800 (W5SUL3)
